A KEGG organism pathway
Organism: Polynucleobacter paneuropaeus (Prokaryotes > Bacteria > Betaproteobacteria > Polynucleobacter)
Derived from the reference map by orthology, which does not show that the pathway is active here.

## Reaction sequence 1 (genes listed for only part of it)
Step 1: UDP-N-acetyl-alpha-D-glucosamine => UDP-3-O-(3-hydroxytetradecanoyl)-N-acetylglucosamine. (3R)-3-Hydroxytetradecanoyl-[acyl-carrier protein] + UDP-N-acetyl-alpha-D-glucosamine <=> Acyl-carrier protein + UDP-3-O-(3-hydroxytetradecanoyl)-N-acetylglucosamine (R04567, EC 2.3.1.129). Catalysed by UDP-N-acetylglucosamine acyltransferase: DPM16_02965.
Step 2: UDP-3-O-(3-hydroxytetradecanoyl)-N-acetylglucosamine => UDP-3-O-(3-hydroxytetradecanoyl)-D-glucosamine. UDP-3-O-(3-hydroxytetradecanoyl)-N-acetylglucosamine + H2O <=> UDP-3-O-(3-hydroxytetradecanoyl)-D-glucosamine + Acetate (R04587, EC 3.5.1.108). Catalysed by UDP-3-O-[3-hydroxymyristoyl] N-acetylglucosamine deacetylase: DPM16_00945.
Step 3: UDP-3-O-(3-hydroxytetradecanoyl)-D-glucosamine => UDP-2,3-bis(3-hydroxytetradecanoyl)glucosamine. UDP-3-O-(3-hydroxytetradecanoyl)-D-glucosamine + (3R)-3-Hydroxytetradecanoyl-[acyl-carrier protein] <=> UDP-2,3-bis(3-hydroxytetradecanoyl)glucosamine + Acyl-carrier protein (R04550, EC 2.3.1.191). Catalysed by UDP-3-O-[3-hydroxymyristoyl] glucosamine N-acyltransferase: lpxD (DPM16_02955).
Step 4: UDP-2,3-bis(3-hydroxytetradecanoyl)glucosamine => Lipid X. UDP-2,3-bis(3-hydroxytetradecanoyl)glucosamine + H2O <=> UMP + Lipid X (R04549, EC 3.6.1.54). Catalysed by UDP-2,3-diacylglucosamine hydrolase: DPM16_04510.
Step 5: UDP-2,3-bis(3-hydroxytetradecanoyl)glucosamine + Lipid X => Lipid A disaccharide. UDP-2,3-bis(3-hydroxytetradecanoyl)glucosamine + Lipid X <=> UDP + Lipid A disaccharide (R04606, EC 2.4.1.182). Catalysed by lipid-A-disaccharide synthase: lpxB (DPM16_02970).
Step 6: Lipid A disaccharide => 2,3,2'3'-Tetrakis(3-hydroxytetradecanoyl)-D-glucosaminyl-1,6-beta-D-glucosamine 1,4'-bisphosphate. ATP + Lipid A disaccharide <=> ADP + 2,3,2'3'-Tetrakis(3-hydroxytetradecanoyl)-D-glucosaminyl-1,6-beta-D-glucosamine 1,4'-bisphosphate (R04657, EC 2.7.1.130). Catalysed by tetraacyldisaccharide 4'-kinase: DPM16_01510.
Step 7: 2,3,2'3'-Tetrakis(3-hydroxytetradecanoyl)-D-glucosaminyl-1,6-beta-D-glucosamine 1,4'-bisphosphate => 3-Deoxy-D-manno-octulosonyl-lipid IV(A). 2,3,2'3'-Tetrakis(3-hydroxytetradecanoyl)-D-glucosaminyl-1,6-beta-D-glucosamine 1,4'-bisphosphate + CMP-3-deoxy-D-manno-octulosonate <=> 3-Deoxy-D-manno-octulosonyl-lipid IV(A) + CMP (R04658, EC 2.4.99.12). Catalysed by 3-deoxy-D-manno-octulosonic-acid transferase: DPM16_06855.
Step 8: 3-Deoxy-D-manno-octulosonyl-lipid IV(A) => KDO2-lipid IVA. 3-Deoxy-D-manno-octulosonyl-lipid IV(A) + CMP-3-deoxy-D-manno-octulosonate <=> KDO2-lipid IVA + CMP (R05074, EC 2.4.99.13). Catalysed by 3-deoxy-D-manno-octulosonic-acid transferase: DPM16_06855.
Step 9: KDO2-lipid IVA => Lauroyl-KDO2-lipid IV(A). Dodecanoyl-[acyl-carrier protein] + KDO2-lipid IVA <=> Lauroyl-KDO2-lipid IV(A) + Acyl-carrier protein (R05146, EC 2.3.1.241). Catalysed by Kdo2-lipid IVA lauroyltransferase/acyltransferase: DPM16_07805, DPM16_07810, DPM16_07940.
Step 10: Lauroyl-KDO2-lipid IV(A) => KDO2-lipid A. Reaction R05075. No gene is listed for this step.

## Further reactions
- KDO2-lipid A => (S)-2-Hydroxymyristate-modified lipid A. KDO2-lipid A + 2-Oxoglutarate + Oxygen <=> (S)-2-Hydroxymyristate-modified lipid A + Succinate + CO2 (R12210, EC 1.14.11.-). Catalysed by beta-hydroxylase: DPM16_07925.
- D-Arabinose 5-phosphate => 3-Deoxy-D-manno-octulosonate 8-phosphate. 3-Deoxy-D-manno-octulosonate 8-phosphate + Orthophosphate <=> Phosphoenolpyruvate + D-Arabinose 5-phosphate + H2O (R03254, EC 2.5.1.55). Catalysed by 2-dehydro-3-deoxyphosphooctonate aldolase (KDO 8-P synthase): DPM16_04150.
- 3-Deoxy-D-manno-octulosonate 8-phosphate => 3-Deoxy-D-manno-octulosonate. 3-Deoxy-D-manno-octulosonate 8-phosphate + H2O <=> 3-Deoxy-D-manno-octulosonate + Orthophosphate (R03350, EC 3.1.3.45). Catalysed by 3-deoxy-D-manno-octulosonate 8-phosphate phosphatase (KDO 8-P phosphatase): DPM16_07335.
- 3-Deoxy-D-manno-octulosonate => CMP-3-deoxy-D-manno-octulosonate. CTP + 3-Deoxy-D-manno-octulosonate <=> Diphosphate + CMP-3-deoxy-D-manno-octulosonate (R03351, EC 2.7.7.38). Catalysed by 3-deoxy-manno-octulosonate cytidylyltransferase (CMP-KDO synthetase): DPM16_01500.
- Sedoheptulose 7-phosphate <=> D-glycero-beta-D-manno-Heptose 7-phosphate (R05645, EC 5.3.1.28). Catalysed by D-sedoheptulose 7-phosphate isomerase: DPM16_00165.
- D-glycero-beta-D-manno-Heptose 7-phosphate => D-glycero-beta-D-manno-Heptose 1,7-bisphosphate. ATP + D-glycero-beta-D-manno-Heptose 7-phosphate <=> ADP + D-glycero-beta-D-manno-Heptose 1,7-bisphosphate (R05646, EC 2.7.1.167). Catalysed by D-glycero-beta-D-manno-heptose-7-phosphate kinase: rfaE1 (DPM16_06070).
- D-glycero-beta-D-manno-Heptose 1,7-bisphosphate => D-glycero-beta-D-manno-Heptose 1-phosphate. D-glycero-beta-D-manno-Heptose 1,7-bisphosphate + H2O <=> D-glycero-beta-D-manno-Heptose 1-phosphate + Orthophosphate (R05647, EC 3.1.3.82). Catalysed by D-glycero-D-manno-heptose 1,7-bisphosphate phosphatase: DPM16_07115.
- D-glycero-beta-D-manno-Heptose 1-phosphate => ADP-D-glycero-beta-D-manno-heptose. ATP + D-glycero-beta-D-manno-Heptose 1-phosphate <=> Diphosphate + ADP-D-glycero-beta-D-manno-heptose (R05644, EC 2.7.7.70). Catalysed by D-glycero-beta-D-manno-heptose 1-phosphate adenylyltransferase: rfaE2 (DPM16_07645).
- ADP-D-glycero-beta-D-manno-heptose <=> ADP-L-glycero-beta-D-manno-heptose (R05176, EC 5.1.3.20). Catalysed by ADP-L-glycero-D-manno-heptose 6-epimerase: rfaD (DPM16_06065).
- Sedoheptulose 7-phosphate <=> D-glycero-alpha-D-manno-Heptose 7-phosphate (R09769, EC 5.3.1.28). Catalysed by D-sedoheptulose 7-phosphate isomerase: DPM16_00165.
- D-glycero-alpha-D-manno-Heptose 1,7-bisphosphate => D-glycero-alpha-D-manno-Heptose 1-phosphate. D-glycero-alpha-D-manno-Heptose 1,7-bisphosphate + H2O <=> D-glycero-alpha-D-manno-Heptose 1-phosphate + Orthophosphate (R09771, EC 3.1.3.83). Catalysed by D-glycero-D-manno-heptose 1,7-bisphosphate phosphatase: DPM16_07115.
- Octadecanoyl-[acyl-carrier protein] + H. pylori KDO2-lipid IVA <=> Stearoyl-KDO2-lipid IVA + Acyl-carrier protein (R12193, EC 2.3.1.-). Catalysed by Kdo2-lipid IVA lauroyltransferase/acyltransferase: DPM16_07805, DPM16_07810, DPM16_07940.
- D-Arabinose 5-phosphate <=> D-Ribulose 5-phosphate (R01530, EC 5.3.1.13). Catalysed by arabinose-5-phosphate isomerase: DPM16_07330.
- 3-Deoxy-D-manno-octulosonyl-lipid IV(A) + CMP-3-deoxy-D-manno-octulosonate <=> Di[3-deoxy-D-manno-octulosonyl]-lipid IV(A) + CMP (R06285, EC 2.4.99.13). Catalysed by 3-deoxy-D-manno-octulosonic-acid transferase: DPM16_06855.

## Other genes on the map
- waaC (DPM16_01370): lipopolysaccharide heptosyltransferase I [K02841; EC 2.4.99.23]
- waaF (DPM16_06970): lipopolysaccharide heptosyltransferase II [K02843; EC 2.4.99.24]
- DPM16_02205: glycosyltransferase family 9 protein [K02849; EC 2.4.99.25]

Name of this pathway: Lipopolysaccharide biosynthesis - Polynucleobacter paneuropaeus
KEGG pathway poh00540
Class: Metabolism > Glycan biosynthesis and metabolism
